Folate metabolism in Photobacterium damselae subsp damselae CIP 102761
Subsystem of AGORA2 Photobacterium damselae subsp damselae CIP 102761, a genome-scale metabolic model of Photobacterium damselae subsp damselae CIP 102761, version 2.01. It holds 22 reactions and 16 genes.
Reactions are grouped by the subsystem they have in other AGORA2 strains.

1. 4-amino-4-deoxychorismate synthase, EC 2.6.1.85
   chorismate + L-glutamine -> 4-amino-4-deoxychorismate + L-glutamate  (cytoplasm)
   Genes: VDA_RS14105 or VDA_RS07735 or VDA_RS04245

2. 4-aminobenzoate synthase, EC 4.1.3.38
   4-amino-4-deoxychorismate -> 4-Aminobenzoate + H+ + Pyruvate  (cytoplasm)
   Genes: VDA_RS03325

3. dihydropteroate synthase, EC 2.5.1.15
   2-Amino-4-hydroxy-6-hydroxymethyl-7,8-dihydropteridine + 4-Aminobenzoate -> Dihydropteroate + H2O  (cytoplasm)
   Genes: VDA_RS10495

4. dihydrofolate synthase, EC 6.3.2.12
   ATP + Dihydropteroate + L-glutamate -> ADP + 7,8-Dihydrofolate + H+ + phosphate  (cytoplasm)
   Genes: VDA_RS02520 and VDA_RS02520

5. dihydrofolate reductase, EC 1.5.1.3
   7,8-Dihydrofolate + NADP+ <-> Folate + NADPH  (cytoplasm)
   Genes: VDA_RS11320

6. Dihydrofolate Reductase, EC 1.5.1.3
   7,8-Dihydrofolate + H+ + NADPH <-> NADP+ + 5,6,7,8-Tetrahydrofolate  (cytoplasm)
   Genes: VDA_RS11320

7. TetrahydrofolateL-glutamate gamma-ligase (ADP-forming), EC 6.3.2.17
   ATP + L-glutamate + 5,6,7,8-Tetrahydrofolate -> ADP + H+ + phosphate + Tetrahydrofolyl-[Glu](2)  (cytoplasm)
   Genes: VDA_RS02520 and VDA_RS02520

8. Formate-Tetrahydrofolate Ligase, EC 6.3.2.17
   ATP + Formate + 5,6,7,8-Tetrahydrofolate -> 10-Formyltetrahydrofolate + ADP + phosphate  (cytoplasm)
   Genes: VDA_RS02140

9. Folylpolyglutamate Synthetase (10Fthf), EC 6.3.2.17
   10-Formyltetrahydrofolate + ATP + 4 L-glutamate -> 10-formyltetrahydrofolate-[Glu](5) + ADP + 3 H2O + H+ + phosphate  (cytoplasm)
   Genes: VDA_RS02520 and VDA_RS02520

10. formyltetrahydrofolate deformylase, EC 3.5.1.10
   10-Formyltetrahydrofolate + H2O -> Formate + H+ + 5,6,7,8-Tetrahydrofolate  (cytoplasm)
   Genes: VDA_RS08310

11. Methenyltetrahydrofolate Cyclohydrolase, EC 3.5.4.9
   H2O + 5,10-Methenyltetrahydrofolate <-> 10-Formyltetrahydrofolate + H+  (cytoplasm)
   Genes: VDA_RS02140 or (VDA_RS02570 and VDA_RS02570)

12. dihydropteroate synthase, EC 2.5.1.15
   2-Amino-4-hydroxy-6-hydroxymethyl-7,8-dihydropteridine diphosphate + 4-Aminobenzoate -> Dihydropteroate + Diphosphate  (cytoplasm)
   Genes: VDA_RS10495

13. alkaline phosphatase (Dihydroneopterin), EC 3.1.3.1
   7,8-dihydroneopterin 3-triphosphate(4-) + 3 H2O -> Dihydroneopterin + 2 H+ + 3 phosphate  (cytoplasm)
   Genes: VDA_RS16505

14. dihydroneopterin aldolase, EC 4.1.2.25
   Dihydroneopterin -> 2-Amino-4-hydroxy-6-hydroxymethyl-7,8-dihydropteridine + glycolaldehyde  (cytoplasm)
   Genes: VDA_RS11165

15. 2-amino-4-hydroxy-6-hydroxymethyldihydropteridine diphosphokinase, EC 2.7.6.3
   2-Amino-4-hydroxy-6-hydroxymethyl-7,8-dihydropteridine + ATP -> 2-Amino-4-hydroxy-6-hydroxymethyl-7,8-dihydropteridine diphosphate + AMP + H+  (cytoplasm)
   Genes: VDA_RS00230 or VDA_RS11160

16. 5-Formethyltetrahydrofolate Cyclo-Ligase, EC 6.3.3.2
   5-formyltetrahydrofolate(2-) + ATP -> ADP + 5,10-Methenyltetrahydrofolate + phosphate  (cytoplasm)
   Genes: VDA_RS00505

17. Methylenetetrahydrofolate Dehydrogenase (NADP), EC 1.5.1.5
   5,10-Methylenetetrahydrofolate + NADP+ <-> 5,10-Methenyltetrahydrofolate + NADPH  (cytoplasm)
   Genes: VDA_RS02570 and VDA_RS02570

18. methylenetetrahydrofolate reductase NADPH2, EC 1.5.1.20
   5-Methyltetrahydrofolate + NADP+ <-> 2 H+ + 5,10-Methylenetetrahydrofolate + NADPH  (cytoplasm)

19. GTP 7, 8-8, 9-Dihydrolase, EC 3.5.4.16
   GTP + H2O -> Formamidopyrimidine nucleoside triphosphate  (cytoplasm)
   Genes: VDA_RS05040

20. Formamidopyrimidine Nucleoside Triphosphate 7, 8-8, 9-Dihydrolase, EC 3.5.4.16
   Formamidopyrimidine nucleoside triphosphate + H2O -> 2,5-Diaminopyrimidine nucleoside triphosphate + Formate + H+  (cytoplasm)
   Genes: VDA_RS05040

21. GTP 7, 8-8, 9-Dihydrolase, EC 3.5.4.16
   2,5-Diaminopyrimidine nucleoside triphosphate -> 2,5-Diamino-6-(5-triphosphoryl-3,4-trihydroxy-2-oxopentyl)- amino-4-oxopyrimidine  (cytoplasm)
   Genes: VDA_RS05040

22. 2-Amino-4-Hydroxy-6- (Erythro-1, 2, 3-Trihydroxypropyl) Dihydropteridine Triphosphate 7, 8-8, 9-Dihydrolase, EC 3.5.4.16
   7,8-dihydroneopterin 3-triphosphate(4-) + H2O -> 2,5-Diamino-6-(5-triphosphoryl-3,4-trihydroxy-2-oxopentyl)- amino-4-oxopyrimidine  (cytoplasm)
   Genes: VDA_RS05040

Genes: VDA_RS03325, VDA_RS14105, VDA_RS07735, VDA_RS04245, VDA_RS16505, VDA_RS11320, VDA_RS02520, VDA_RS11165, VDA_RS10495, VDA_RS00505, VDA_RS08310, VDA_RS02140, VDA_RS00230, VDA_RS11160, VDA_RS02570, VDA_RS05040